One subsystem of AGORA2 Lachnospiraceae nov ERR1203952, a genome-scale metabolic model of Lachnospiraceae nov ERR1203952, version 2.01: 4 reactions and 3 genes.
Reactions are grouped by the subsystem they have in other AGORA2 strains.

- Adenine + 5-Phospho-alpha-D-ribose 1-diphosphate -> AMP + Diphosphate in the cytoplasm. Adenine Phosphoribosyltransferase (EC 2.4.2.7, 2.4.2.8), encoded by ERR1203952.contigs.RAST.CDS.1299.
- Guanine + 5-Phospho-alpha-D-ribose 1-diphosphate -> GMP + Diphosphate in the cytoplasm. Guanine Phosphoribosyltransferase (EC 2.4.2.22, 2.4.2.7, 2.4.2.8), encoded by ERR1203952.contigs.RAST.CDS.320.
- Hypoxanthine + 5-Phospho-alpha-D-ribose 1-diphosphate -> IMP + Diphosphate in the cytoplasm. Hypoxanthine Phosphoribosyltransferase (Hypoxanthine) (EC 2.4.2.8), encoded by ERR1203952.contigs.RAST.CDS.320.
- 5-Phospho-alpha-D-ribose 1-diphosphate + uracil -> Diphosphate + UMP in the cytoplasm. uracil phosphoribosyltransferase (EC 2.4.2.9), encoded by ERR1203952.contigs.RAST.CDS.3015 and unknown gene.

Subsystem: Nucleotide salvage pathway